Lipoprotein biosynthesis (diacylglyceryl transfer) in Tessaracoccus defluvii

Class: Protein modification. Proteins placed by automatic annotation (unreviewed entries).

Member: phosphatidylglycerol--prolipoprotein diacylglyceryl transferase (EC 2.5.1.145). Genes: lgt (H9L22_15065, A0A7H0H4M5), lgt (H9L22_17370, A0A7H0H5N9)
  L-cysteinyl-[prolipoprotein] + a 1,2-diacyl-sn-glycero-3-phospho-(1'-sn-glycerol) = an S-1,2-diacyl-sn-glyceryl-L-cysteinyl-[prolipoprotein] + sn-glycerol 1-phosphate + H(+) [RHEA:56712]
